Organism: Pukyongia salina. Proteins placed by automatic annotation (unreviewed entries).

Sub-pathway: FMN from riboflavin (ATP route)
Step 1 of 1: riboflavin kinase (EC 2.7.1.26); FAD synthase (EC 2.7.7.2). Genes: C5O00_04090 (A0A2S0HUT0)
  riboflavin + ATP = FMN + ADP + H(+) [RHEA:14357]
  FMN + ATP + H(+) = FAD + diphosphate [RHEA:17237]

Pathway: FMN biosynthesis (cofactor biosynthesis) in Pukyongia salina.
